Pathway: Glycerophospholipid metabolism - Malassezia restricta
KEGG pathway mrt00564
Organism: Malassezia restricta (Eukaryotes > Fungi > Basidiomycetes > Malasseziomycetes)
Genes are placed on KEGG's reference pathway by orthology. The organism may not use every step.
Class: Metabolism > Lipid metabolism

[Phosphatidylcholine (PC) biosynthesis, PE => PC (module M00091, complete in this genome)]
1) Phosphatidylethanolamine => Phosphatidyl-N-methylethanolamine. S-Adenosyl-L-methionine + Phosphatidylethanolamine <=> S-Adenosyl-L-homocysteine + Phosphatidyl-N-methylethanolamine (R02056, EC 2.1.1.17). Catalysed by phosphatidylethanolamine/phosphatidyl-N-methylethanolamine N-methyltransferase: MRET_3194; phosphatidylethanolamine N-methyltransferase: MRET_1228.
2) Phosphatidyl-N-methylethanolamine => Phosphatidyl-N-dimethylethanolamine. S-Adenosyl-L-methionine + Phosphatidyl-N-methylethanolamine <=> S-Adenosyl-L-homocysteine + Phosphatidyl-N-dimethylethanolamine (R03424, EC 2.1.1.71). Catalysed by phosphatidylethanolamine/phosphatidyl-N-methylethanolamine N-methyltransferase: MRET_3194.
3) Phosphatidyl-N-dimethylethanolamine => Phosphatidylcholine. S-Adenosyl-L-methionine + Phosphatidyl-N-dimethylethanolamine <=> S-Adenosyl-L-homocysteine + Phosphatidylcholine (R01320, EC 2.1.1.71). Catalysed by phosphatidylethanolamine/phosphatidyl-N-methylethanolamine N-methyltransferase: MRET_3194.

[Phosphatidylethanolamine (PE) biosynthesis, PA => PS => PE (module M00093, complete in this genome)]
1) Phosphatidate => CDP-diacylglycerol. CTP + Phosphatidate <=> Diphosphate + CDP-diacylglycerol (R01799, EC 2.7.7.41). Catalysed by phosphatidate cytidylyltransferase: MRET_1102.
2) CDP-diacylglycerol => Phosphatidylserine. CDP-diacylglycerol + L-Serine <=> CMP + Phosphatidylserine (R01800, EC 2.7.8.8). Catalysed by CDP-diacylglycerol---serine O-phosphatidyltransferase: MRET_3318.
3) Phosphatidylserine => Phosphatidylethanolamine. Phosphatidylserine <=> Phosphatidylethanolamine + CO2 (R02055, EC 4.1.1.65). Catalysed by phosphatidylserine decarboxylase: MRET_1089, MRET_1707.

[Further reactions]
Choline phosphate => CDP-choline. CTP + Choline phosphate <=> Diphosphate + CDP-choline (R01890, EC 2.7.7.15). Catalysed by choline-phosphate cytidylyltransferase: MRET_3169.
CDP-ethanolamine => Phosphatidylethanolamine. CDP-ethanolamine + 1,2-Diacyl-sn-glycerol <=> CMP + Phosphatidylethanolamine (R02057, EC 2.7.8.1). Catalysed by ethanolaminephosphotransferase: MRET_0494.
Phosphatidylcholine => Phosphatidate. Phosphatidylcholine + H2O <=> Phosphatidate + Choline (R01310, EC 3.1.4.4). Catalysed by phospholipase D1/2: MRET_0982.
Phosphatidate => 1,2-Diacyl-sn-glycerol. Phosphatidate + H2O <=> 1,2-Diacyl-sn-glycerol + Orthophosphate (R02239, EC 3.1.3.4). Catalysed by phosphatidate phosphatase LPIN: MRET_4165; diacylglycerol diphosphate phosphatase / phosphatidate phosphatase: MRET_4197.
1,2-Diacyl-sn-glycerol => Diacylglycerylhomoserine. 1,2-Diacyl-sn-glycerol + S-Adenosyl-L-methionine <=> Diacylglycerylhomoserine + 5'-Methylthioadenosine (R09072). Catalysed by betaine lipid synthase: MRET_3510.
Diacylglycerylhomoserine => Diacylglyceryl-N,N,N-trimethylhomoserine. Diacylglycerylhomoserine + 3 S-Adenosyl-L-methionine <=> Diacylglyceryl-N,N,N-trimethylhomoserine + 3 S-Adenosyl-L-homocysteine (R09073). Catalysed by betaine lipid synthase: MRET_3510.
1,2-Diacyl-sn-glycerol => Phosphatidate. CTP + 1,2-Diacyl-sn-glycerol <=> CDP + Phosphatidate (R09944, EC 2.7.1.174). Catalysed by diacylglycerol kinase (CTP): MRET_2866.
Phosphatidylcholine => Choline phosphate + 1,2-Diacyl-sn-glycerol. Phosphatidylcholine + H2O <=> 1,2-Diacyl-sn-glycerol + Choline phosphate (R01312, EC 3.1.4.3). Catalysed by phospholipase C: MRET_1405, MRET_1406, MRET_1407, MRET_1408, MRET_2365, MRET_3088, MRET_3356.
Phosphatidylcholine => 1-Acyl-sn-glycero-3-phosphocholine. Phosphatidylcholine + H2O <=> 1-Acyl-sn-glycero-3-phosphocholine + Fatty acid (R01315, EC 3.1.1.4). Catalysed by cytosolic phospholipase A2: MRET_3847.
1-Acyl-sn-glycero-3-phosphocholine => Phosphatidylcholine. Acyl-CoA + 1-Acyl-sn-glycero-3-phosphocholine <=> CoA + Phosphatidylcholine (R01318, EC 2.3.1.23). Catalysed by lysophospholipid acyltransferase: MRET_3941.
1-Acyl-sn-glycero-3-phosphocholine => sn-Glycero-3-phosphocholine. 1-Acyl-sn-glycero-3-phosphocholine + H2O <=> sn-Glycero-3-phosphocholine + Fatty acid (R02746, EC 3.1.1.5). Catalysed by lysophospholipid hydrolase: MRET_2245.
sn-Glycerol 3-phosphate <=> Glycerone phosphate. sn-Glycerol 3-phosphate + NAD+ <=> Glycerone phosphate + NADH + H+ (R00842, EC 1.1.1.8). Catalysed by glycerol-3-phosphate dehydrogenase (NAD+): MRET_3334.
1-Acyl-sn-glycerol 3-phosphate => Phosphatidate. Phosphatidate + CoA <=> 1-Acyl-sn-glycerol 3-phosphate + Acyl-CoA (R02241, EC 2.3.1.51). Catalysed by lysophosphatidate acyltransferase: MRET_3617; lysophospholipid acyltransferase: MRET_3941.
sn-Glycerol 3-phosphate <=> Glycerone phosphate. sn-Glycerol 3-phosphate + FAD <=> Glycerone phosphate + FADH2 (R00848, EC 1.1.5.3). Catalysed by glycerol-3-phosphate dehydrogenase: MRET_1359.
sn-Glycerol 3-phosphate => 1-Acyl-sn-glycerol 3-phosphate. sn-Glycerol 3-phosphate + Acyl-CoA <=> 1-Acyl-sn-glycerol 3-phosphate + CoA (R00851, EC 2.3.1.15). Catalysed by glycerol-3-phosphate O-acyltransferase / dihydroxyacetone phosphate acyltransferase: MRET_3273.
2-Acyl-sn-glycero-3-phosphocholine => sn-Glycero-3-phosphocholine. 2-Acyl-sn-glycero-3-phosphocholine + H2O <=> sn-Glycero-3-phosphocholine + Fatty acid (R02747, EC 3.1.1.5). Catalysed by lysophospholipid hydrolase: MRET_2245.
Phosphatidylethanolamine => Phosphatidate. Phosphatidylethanolamine + H2O <=> Ethanolamine + Phosphatidate (R02051, EC 3.1.4.4). Catalysed by phospholipase D1/2: MRET_0982.
Phosphatidylethanolamine => Ethanolamine phosphate + 1,2-Diacyl-sn-glycerol. Phosphatidylethanolamine + H2O <=> 1,2-Diacyl-sn-glycerol + Ethanolamine phosphate (R02052, EC 3.1.4.3). Catalysed by phospholipase C: MRET_1405, MRET_1406, MRET_1407, MRET_1408, MRET_2365, MRET_3088, MRET_3356.
Phosphatidylethanolamine => 1-Acyl-sn-glycero-3-phosphoethanolamine. Phosphatidylethanolamine + H2O <=> 1-Acyl-sn-glycero-3-phosphoethanolamine + Fatty acid (R02053, EC 3.1.1.4). Catalysed by cytosolic phospholipase A2: MRET_3847.
1-Acyl-sn-glycero-3-phosphoethanolamine => sn-Glycero-3-phosphoethanolamine. 1-Acyl-sn-glycero-3-phosphoethanolamine + H2O <=> Fatty acid + sn-Glycero-3-phosphoethanolamine (R03416, EC 3.1.1.5). Catalysed by lysophospholipid hydrolase: MRET_2245.
1-Acyl-sn-glycero-3-phosphoethanolamine => Phosphatidylethanolamine. Phosphatidylethanolamine + CoA <=> 1-Acyl-sn-glycero-3-phosphoethanolamine + Acyl-CoA (R04480, EC 2.3.1.23). Catalysed by lysophospholipid acyltransferase: MRET_3941.
2-Acyl-sn-glycero-3-phosphoethanolamine => sn-Glycero-3-phosphoethanolamine. 2-Acyl-sn-glycero-3-phosphoethanolamine + H2O <=> Fatty acid + sn-Glycero-3-phosphoethanolamine (R03417, EC 3.1.1.5). Catalysed by lysophospholipid hydrolase: MRET_2245.
CDP-diacylglycerol => Phosphatidylglycerophosphate. CDP-diacylglycerol + sn-Glycerol 3-phosphate <=> CMP + Phosphatidylglycerophosphate (R01801, EC 2.7.8.5). Catalysed by CDP-diacylglycerol---glycerol-3-phosphate 3-phosphatidyltransferase: MRET_0538.
Phosphatidylglycerol => 1,2-Diacyl-sn-glycerol + 1,2-Diacyl-sn-glycerol. Phosphatidylglycerol + H2O <=> 1,2-Diacyl-sn-glycerol + sn-Glycerol 3-phosphate (R02027, EC 3.1.4.3, 3.1.4.-). Catalysed by phospholipase C: MRET_1405, MRET_1406, MRET_1407, MRET_1408, MRET_2365, MRET_3088, MRET_3356; phosphatidylglycerol phospholipase C: MRET_3943.
CDP-diacylglycerol + Phosphatidylglycerol => Cardiolipin. Phosphatidylglycerol + CDP-diacylglycerol <=> Cardiolipin + CMP (R02030, EC 2.7.8.41). Catalysed by cardiolipin synthase (CMP-forming): MRET_4223.
Cardiolipin => Monolysocardiolipin. Cardiolipin + H2O <=> Monolysocardiolipin + Fatty acid (R09038, EC 3.1.1.-). Catalysed by cardiolipin-specific phospholipase: MRET_2020.
CDP-diacylglycerol => 1-Phosphatidyl-D-myo-inositol. CDP-diacylglycerol + myo-Inositol <=> CMP + 1-Phosphatidyl-D-myo-inositol (R01802, EC 2.7.8.11). Catalysed by CDP-diacylglycerol--inositol 3-phosphatidyltransferase: MRET_0258.
1-Acylglycerophosphoinositol => 1-Phosphatidyl-D-myo-inositol. Acyl-CoA + 1-Acylglycerophosphoinositol <=> CoA + 1-Phosphatidyl-D-myo-inositol (R09034, EC 2.3.1.-). Catalysed by lysophospholipid acyltransferase: MRET_3941.
1-Acyl-sn-glycero-3-phosphoserine => Phosphatidylserine. Acyl-CoA + 1-Acyl-sn-glycero-3-phosphoserine <=> CoA + Phosphatidylserine (R09035, EC 2.3.1.-). Catalysed by lysophospholipid acyltransferase: MRET_3941.
1-Acyl-sn-glycero-3-phosphoglycerol => Phosphatidylglycerol. Acyl-CoA + 1-Acyl-sn-glycero-3-phosphoglycerol <=> CoA + Phosphatidylglycerol (R09036, EC 2.3.1.-). Catalysed by lysophospholipid acyltransferase: MRET_3941.

[Other genes on the map]
MRET_0498: lysophospholipase [K13333; EC 3.1.1.5]

[Modules complete in this genome]
Phosphatidylcholine (PC) biosynthesis, PE => PC (M00091)
Phosphatidylethanolamine (PE) biosynthesis, PA => PS => PE (M00093)
